# Cellular respiration > oxidative phosphorylation > cytochrome c > CCM cytochrome c maturation system (system I) > apocytochrome-heme assembly complex

Organism: Cardamine hirsuta
Source: MapMan bin assignment (PLAZA 5.0)

Cellular respiration > oxidative phosphorylation > cytochrome c > CCM cytochrome c maturation system (system I) > apocytochrome-heme assembly complex > component CcmFc (2):
- CARHR288640
- CARHR282710

Cellular respiration > oxidative phosphorylation > cytochrome c > CCM cytochrome c maturation system (system I) > apocytochrome-heme assembly complex > component CcmFn (3):
- CARHR283110
- CARHR283230
- CARHR287240

Cellular respiration > oxidative phosphorylation > cytochrome c > CCM cytochrome c maturation system (system I) > apocytochrome-heme assembly complex > component CcmH (1):
CARHR015750

Identifier: 2.4.4.2.3
Parent bin: Cellular respiration > oxidative phosphorylation > cytochrome c > CCM cytochrome c maturation system (system I)
Child terms with annotated genes: Cellular respiration > oxidative phosphorylation > cytochrome c > CCM cytochrome c maturation system (system I) > apocytochrome-heme assembly complex > component CcmFc (2); Cellular respiration > oxidative phosphorylation > cytochrome c > CCM cytochrome c maturation system (system I) > apocytochrome-heme assembly complex > component CcmFn (3); Cellular respiration > oxidative phosphorylation > cytochrome c > CCM cytochrome c maturation system (system I) > apocytochrome-heme assembly complex > component CcmH (1)
